Response to Drought

Organism: Oryza brachyantha
Source: Plant Reactome R-OBR-9623744

Inferred computationally, by protein orthology, from the curated rice pathway; names of forms and residue numbers follow that pathway's proteins.

Parent pathway: Responses to stimuli: abiotic stimuli and stresses
Sub-pathways:
- HSFA7/ HSFA6B-regulatory network-induced by drought and ABA.
- Abscisic acid (ABA) mediated signaling

Members (sub-pathways included) (10): LOC102700420, LOC102707010, LOC102707076, LOC102708684, LOC102710831, OB02G35490, OB04G29410, OB04G29940, OB05G31640, OB05G35460